Organism: Rattus norvegicus

Receptors in cell-cell communication lists:
1. Gfral (GDNF family receptor alpha-like): listed by ConnectomeDB2025; inferred from the human pair; PMID 28846097, 28846098, 28846099, 28953886
2. Ret (Proto-oncogene tyrosine-protein kinase receptor Ret): listed by ConnectomeDB2025; inferred from the human pair; PMID 28846099

Ligand: Gdf15
Protein name: Growth/differentiation factor 15